Pyridoxal 5'-phosphate salvage in Trinickia symbiotica

Class: Cofactor metabolism. Proteins placed by automatic annotation (unreviewed entries).

Sub-pathway: pyridoxal 5'-phosphate from pyridoxine 5'-phosphate
Step 1 of 1: pyridoxal 5'-phosphate synthase (EC 1.4.3.5). Genes: pdxH (C0Z20_25495, A0A2N7WTD2)
  pyridoxine 5'-phosphate + O2 = pyridoxal 5'-phosphate + H2O2 [RHEA:15149]
  pyridoxamine 5'-phosphate + O2 + H2O = pyridoxal 5'-phosphate + H2O2 + NH4(+) [RHEA:15817]
